Inositol phosphate metabolism - Natator depressus (flatback sea turtle)
KEGG pathway nds00562
Organism: Natator depressus (flatback sea turtle) (Eukaryotes > Animals > Reptiles > Testudines)
The steps and any description are KEGG's general ones. This genome's genes are matched to them by orthology.
Only part of this genome's gene assignments is listed here.
Class: Metabolism > Carbohydrate metabolism

Inositol phosphate metabolism, PI=> PIP2 => Ins(1,4,5)P3 => Ins(1,3,4,5)P4 (module M00130, complete in this genome):
(1) 1-Phosphatidyl-D-myo-inositol => 1-Phosphatidyl-1D-myo-inositol 4-phosphate. ATP + 1-Phosphatidyl-D-myo-inositol <=> ADP + 1-Phosphatidyl-1D-myo-inositol 4-phosphate (R03361, EC 2.7.1.67). Catalysed by phosphatidylinositol 4-kinase A: PI4KA (141999554); phosphatidylinositol 4-kinase B: PI4KB (141977602).
(2) 1-Phosphatidyl-1D-myo-inositol 4-phosphate => 1-Phosphatidyl-D-myo-inositol 4,5-bisphosphate. ATP + 1-Phosphatidyl-1D-myo-inositol 4-phosphate <=> ADP + 1-Phosphatidyl-D-myo-inositol 4,5-bisphosphate (R03469, EC 2.7.1.68). Catalysed by 1-phosphatidylinositol-4-phosphate 5-kinase: 141977494, PIP5K1C (141977904), PIP5K1B (141987688).
(3) 1-Phosphatidyl-D-myo-inositol 4,5-bisphosphate => D-myo-Inositol 1,4,5-trisphosphate. 1-Phosphatidyl-D-myo-inositol 4,5-bisphosphate + H2O <=> D-myo-Inositol 1,4,5-trisphosphate + 1,2-Diacyl-sn-glycerol (R03435, EC 3.1.4.11). Catalysed by phosphatidylinositol phospholipase C, gamma-1: 141982047, PLCG1 (141997783); phosphatidylinositol phospholipase C, delta: PLCD3 (141978605), PLCD1 (141983334), PLCD4 (141995711); phosphatidylinositol phospholipase C, beta: PLCB4 (141985487), PLCB1 (141985489), PLCB2 (141989270), PLCB3 (141990556); phosphatidylinositol phospholipase C, gamma-2: PLCG2 (141996641); phosphatidylinositol phospholipase C, epsilon: PLCE1 (141991048); phosphatidylinositol phospholipase C, zeta: PLCZ1 (141977007); phosphatidylinositol phospholipase C, eta: PLCH2 (141974398), PLCH1 (141993898).
(4) D-myo-Inositol 1,4,5-trisphosphate => 1D-myo-Inositol 1,3,4,5-tetrakisphosphate. ATP + D-myo-Inositol 1,4,5-trisphosphate <=> ADP + 1D-myo-Inositol 1,3,4,5-tetrakisphosphate (R03433, EC 2.7.1.127). Catalysed by 1D-myo-inositol-triphosphate 3-kinase: ITPKB (141985237), ITPKA (141990089).

Inositol phosphate metabolism, Ins(1,3,4)P3 => phytate (module M00132, complete in this genome):
(1) 1D-myo-Inositol 1,3,4-trisphosphate => 1D-myo-Inositol 1,3,4,6-tetrakisphosphate. ATP + 1D-myo-Inositol 1,3,4-trisphosphate <=> ADP + 1D-myo-Inositol 1,3,4,6-tetrakisphosphate (R03429, EC 2.7.1.159). Catalysed by inositol-1,3,4-trisphosphate 5/6-kinase / inositol-tetrakisphosphate 1-kinase: 141976342, ITPK1 (141989452).
(2) 1D-myo-Inositol 1,3,4,6-tetrakisphosphate => 1D-myo-Inositol 1,3,4,5,6-pentakisphosphate. ATP + 1D-myo-Inositol 1,3,4,6-tetrakisphosphate <=> ADP + 1D-myo-Inositol 1,3,4,5,6-pentakisphosphate (R03478, EC 2.7.1.140). Catalysed by inositol-polyphosphate multikinase: IPMK (141991017).
(3) 1D-myo-Inositol 1,3,4,5,6-pentakisphosphate => Phytic acid. Phytic acid + ADP <=> 1D-myo-Inositol 1,3,4,5,6-pentakisphosphate + ATP (R05202, EC 2.7.1.158). Catalysed by inositol-pentakisphosphate 2-kinase: IPPK (141990690).

Inositol phosphate metabolism, Ins(1,3,4,5)P4 => Ins(1,3,4)P3 => myo-inositol (module M00131, partly present):
(1) 1D-myo-Inositol 1,3,4,5-tetrakisphosphate => 1D-myo-Inositol 1,3,4-trisphosphate. 1D-myo-Inositol 1,3,4,5-tetrakisphosphate + H2O <=> 1D-myo-Inositol 1,3,4-trisphosphate + Orthophosphate (R03430, EC 3.1.3.56). Catalysed by inositol polyphosphate 5-phosphatase INPP5J/K: INPP5J (141999357), INPP5K (142000178).
(2) 1D-myo-Inositol 1,3,4-trisphosphate => D-myo-Inositol 3,4-bisphosphate. 1D-myo-Inositol 1,3,4-trisphosphate + H2O <=> D-myo-Inositol 3,4-bisphosphate + Orthophosphate (R03427, EC 3.1.3.57). Catalysed by inositol polyphosphate 1-phosphatase: 141975016.
(3) D-myo-Inositol 3,4-bisphosphate => 1D-myo-Inositol 3-phosphate. D-myo-Inositol 3,4-bisphosphate + H2O <=> 1D-myo-Inositol 3-phosphate + Orthophosphate (R04372, EC 3.1.3.66). Catalysed by inositol polyphosphate-4-phosphatase: INPP4B (141986435), INPP4A (141994830).
(4) 1D-myo-Inositol 3-phosphate => myo-Inositol. 1D-myo-Inositol 3-phosphate + H2O <=> myo-Inositol + Orthophosphate (R01187, EC 3.1.3.25). Catalysed by myo-inositol-1(or 4)-monophosphatase: IMPA1 (141982266), IMPA2 (141982502).

Further reactions:
* 1-Phosphatidyl-D-myo-inositol => Inositol 1-phosphate. 1-Phosphatidyl-D-myo-inositol + H2O <=> Inositol 1-phosphate + 1,2-Diacyl-sn-glycerol (R03332, EC 3.1.4.11). Catalysed by phosphatidylinositol phospholipase C, gamma-1: 141982047, PLCG1; phosphatidylinositol phospholipase C, delta: PLCD3, PLCD1, PLCD4; phosphatidylinositol phospholipase C, beta: PLCB4, PLCB1, PLCB2, PLCB3; phosphatidylinositol phospholipase C, gamma-2: PLCG2; phosphatidylinositol phospholipase C, epsilon: PLCE1; phosphatidylinositol phospholipase C, zeta: PLCZ1; phosphatidylinositol phospholipase C, eta: PLCH2, PLCH1.
* Inositol 1-phosphate => myo-Inositol. Inositol 1-phosphate + H2O <=> myo-Inositol + Orthophosphate (R01185, EC 3.1.3.25). Catalysed by myo-inositol-1(or 4)-monophosphatase: IMPA1, IMPA2.
* 3-Oxopropanoate => Acetyl-CoA. 3-Oxopropanoate + CoA + NAD+ <=> Acetyl-CoA + CO2 + NADH + H+ (R00705, EC 1.2.1.18, 1.2.1.27). Catalysed by malonate-semialdehyde dehydrogenase (acetylating) / methylmalonate-semialdehyde dehydrogenase: ALDH6A1 (141989358).
* 3-Oxopropanoate => Acetyl-CoA. 3-Oxopropanoate + CoA + NADP+ <=> Acetyl-CoA + CO2 + NADPH + H+ (R00706, EC 1.2.1.18). Catalysed by malonate-semialdehyde dehydrogenase (acetylating) / methylmalonate-semialdehyde dehydrogenase: ALDH6A1.
* Glycerone phosphate => D-Glyceraldehyde 3-phosphate. D-Glyceraldehyde 3-phosphate <=> Glycerone phosphate (R01015, EC 5.3.1.1). Catalysed by triosephosphate isomerase (TIM): TPI1 (141984701).
* myo-Inositol => D-Glucuronate. myo-Inositol + Oxygen <=> D-Glucuronate + H2O (R01184, EC 1.13.99.1). Catalysed by inositol oxygenase: MIOX (141980971).
* myo-Inositol => 1-Phosphatidyl-D-myo-inositol. CDP-diacylglycerol + myo-Inositol <=> CMP + 1-Phosphatidyl-D-myo-inositol (R01802, EC 2.7.8.11). Catalysed by CDP-diacylglycerol--inositol 3-phosphatidyltransferase: CDIPT (141980397).
* 1-Phosphatidyl-D-myo-inositol => 1-Phosphatidyl-1D-myo-inositol 3-phosphate. ATP + 1-Phosphatidyl-D-myo-inositol <=> ADP + 1-Phosphatidyl-1D-myo-inositol 3-phosphate (R03362, EC 2.7.1.137, 2.7.1.154). Catalysed by phosphatidylinositol 3-kinase: PIK3C3 (141987187); phosphatidylinositol-4-phosphate 3-kinase: PIK3C2B (141975498), PIK3C2G (141977016), PIK3C2A (141988879).
* 1-Phosphatidyl-1D-myo-inositol 3-phosphate => 1-Phosphatidyl-D-myo-inositol. 1-Phosphatidyl-1D-myo-inositol 3-phosphate + H2O <=> 1-Phosphatidyl-D-myo-inositol + Orthophosphate (R03363, EC 3.1.3.64, 3.1.3.67). Catalysed by myotubularin: MTM1 (141993203); phosphatidylinositol-3,4,5-trisphosphate 3-phosphatase and dual-specificity protein phosphatase PTEN: PTEN (141991030).
* Phosphatidylinositol-3,4,5-trisphosphate => 1-Phosphatidyl-D-myo-inositol 4,5-bisphosphate. Phosphatidylinositol-3,4,5-trisphosphate + H2O <=> 1-Phosphatidyl-D-myo-inositol 4,5-bisphosphate + Orthophosphate (R04513, EC 3.1.3.67). Catalysed by phosphatidylinositol-3,4,5-trisphosphate 3-phosphatase and dual-specificity protein phosphatase PTEN: PTEN.
* 1-Phosphatidyl-D-myo-inositol 4,5-bisphosphate => 1-Phosphatidyl-1D-myo-inositol 4-phosphate. 1-Phosphatidyl-D-myo-inositol 4,5-bisphosphate + H2O <=> 1-Phosphatidyl-1D-myo-inositol 4-phosphate + Orthophosphate (R04404, EC 3.1.3.36). Catalysed by inositol polyphosphate 5-phosphatase INPP5B/F: INPP5B (141974480), OCRL (141994175); inositol polyphosphate 5-phosphatase INPP5E: INPP5E (141999944); synaptojanin: SYNJ2 (141985012), SYNJ1 (141998030).
* 1-Phosphatidyl-1D-myo-inositol 4-phosphate => 1-Phosphatidyl-1D-myo-inositol 3,4-bisphosphate. ATP + 1-Phosphatidyl-1D-myo-inositol 4-phosphate <=> ADP + 1-Phosphatidyl-1D-myo-inositol 3,4-bisphosphate (R05795, EC 2.7.1.154). Catalysed by phosphatidylinositol-4-phosphate 3-kinase: PIK3C2B, PIK3C2G, PIK3C2A.
* 1-Phosphatidyl-1D-myo-inositol 3,4-bisphosphate => 1-Phosphatidyl-1D-myo-inositol 3-phosphate. 1-Phosphatidyl-1D-myo-inositol 3,4-bisphosphate + H2O <=> 1-Phosphatidyl-1D-myo-inositol 3-phosphate + Orthophosphate (R07299, EC 3.1.3.66). Catalysed by inositol polyphosphate-4-phosphatase: INPP4B, INPP4A.
* 1-Phosphatidyl-1D-myo-inositol 3-phosphate => 1-Phosphatidyl-1D-myo-inositol 3,5-bisphosphate. ATP + 1-Phosphatidyl-1D-myo-inositol 3-phosphate <=> ADP + 1-Phosphatidyl-1D-myo-inositol 3,5-bisphosphate (R05802, EC 2.7.1.150). Catalysed by 1-phosphatidylinositol-3-phosphate 5-kinase: PIKFYVE (141996170).
* 1-Phosphatidyl-1D-myo-inositol 3,5-bisphosphate => 1-Phosphatidyl-1D-myo-inositol 5-phosphate. 1-Phosphatidyl-1D-myo-inositol 3,5-bisphosphate + H2O <=> 1-Phosphatidyl-1D-myo-inositol 5-phosphate + Orthophosphate (R10928, EC 3.1.3.95). Catalysed by myotubularin: MTM1; myotubularin-related protein 1/2: MTMR2 (141990029), MTMR1 (141993201); myotubularin-related protein 3/4: MTMR3 (141999639), MTMR4 (142000498); myotubularin-related protein 14: MTMR14 (141990305).
* 1-Phosphatidyl-1D-myo-inositol 5-phosphate => 1-Phosphatidyl-D-myo-inositol 4,5-bisphosphate. ATP + 1-Phosphatidyl-1D-myo-inositol 5-phosphate <=> ADP + 1-Phosphatidyl-D-myo-inositol 4,5-bisphosphate (R05803, EC 2.7.1.149). Catalysed by 1-phosphatidylinositol-5-phosphate 4-kinase: PIP4K2C (141974947), PIP4K2B (141978622), PIP4K2A (141983209).
* 1-Phosphatidyl-D-myo-inositol 4,5-bisphosphate => Phosphatidylinositol-3,4,5-trisphosphate. ATP + 1-Phosphatidyl-D-myo-inositol 4,5-bisphosphate <=> ADP + Phosphatidylinositol-3,4,5-trisphosphate (R04545, EC 2.7.1.153). Catalysed by phosphatidylinositol-4,5-bisphosphate 3-kinase catalytic subunit alpha/beta/delta: PIK3CD (141974319), 141978838, PIK3CA (141993830), PIK3CB (141994023); phosphatidylinositol-4,5-bisphosphate 3-kinase catalytic subunit gamma: PIK3CG (141980825).
* Phosphatidylinositol-3,4,5-trisphosphate => 1-Phosphatidyl-1D-myo-inositol 3,4-bisphosphate. Phosphatidylinositol-3,4,5-trisphosphate + H2O <=> 1-Phosphatidyl-1D-myo-inositol 3,4-bisphosphate + Orthophosphate (R09827, EC 3.1.3.36, 3.1.3.86). Catalysed by inositol polyphosphate 5-phosphatase INPP5B/F: INPP5B, OCRL; phosphatidylinositol-3,4,5-trisphosphate 5-phosphatase 1: INPP5D (141994059); phosphatidylinositol-3,4,5-trisphosphate 5-phosphatase 2: INPPL1 (141988583), 141993581; inositol polyphosphate 5-phosphatase INPP5E: INPP5E; synaptojanin: SYNJ2, SYNJ1.
* 1-Phosphatidyl-1D-myo-inositol 3,5-bisphosphate => 1-Phosphatidyl-1D-myo-inositol 3-phosphate. 1-Phosphatidyl-1D-myo-inositol 3,5-bisphosphate + H2O <=> 1-Phosphatidyl-1D-myo-inositol 3-phosphate + Orthophosphate (R12124, EC 3.1.3.-). Catalysed by phosphatidylinositol 3,5-bisphosphate 5-phosphatase: FIG4 (141984820).
* 1-Phosphatidyl-1D-myo-inositol 4-phosphate => 1-Phosphatidyl-D-myo-inositol. 1-Phosphatidyl-1D-myo-inositol 4-phosphate + H2O <=> 1-Phosphatidyl-D-myo-inositol + Orthophosphate (R11680, EC 3.1.3.-). Catalysed by phosphatidylinositol 4-phosphatase: SACM1L (141982936); phosphatidylinositol 4-phosphatase: INPP5F (141991133).
* D-myo-Inositol 1,4,5-trisphosphate => 1D-myo-Inositol 1,4-bisphosphate. D-myo-Inositol 1,4,5-trisphosphate + H2O <=> 1D-myo-Inositol 1,4-bisphosphate + Orthophosphate (R03394, EC 3.1.3.56). Catalysed by inositol polyphosphate 5-phosphatase INPP5J/K: INPP5J, INPP5K.
* 1D-myo-Inositol 1,4-bisphosphate => myo-Inositol 4-phosphate. 1D-myo-Inositol 1,4-bisphosphate + H2O <=> myo-Inositol 4-phosphate + Orthophosphate (R03393, EC 3.1.3.57). Catalysed by inositol polyphosphate 1-phosphatase: 141975016.
* myo-Inositol 4-phosphate => myo-Inositol. myo-Inositol 4-phosphate + H2O <=> myo-Inositol + Orthophosphate (R01186, EC 3.1.3.25). Catalysed by myo-inositol-1(or 4)-monophosphatase: IMPA1, IMPA2.
* D-myo-Inositol 1,4,5-trisphosphate => 1D-myo-Inositol 1,4,5,6-tetrakisphosphate. ATP + D-myo-Inositol 1,4,5-trisphosphate <=> ADP + 1D-myo-Inositol 1,4,5,6-tetrakisphosphate (R05800, EC 2.7.1.151). Catalysed by inositol-polyphosphate multikinase: IPMK.
* 1D-myo-Inositol 1,4,5,6-tetrakisphosphate => 1D-myo-Inositol 1,3,4,5,6-pentakisphosphate. ATP + 1D-myo-Inositol 1,4,5,6-tetrakisphosphate <=> ADP + 1D-myo-Inositol 1,3,4,5,6-pentakisphosphate (R05801, EC 2.7.1.151). Catalysed by inositol-polyphosphate multikinase: IPMK.
* 1D-myo-Inositol 1,3,4,5-tetrakisphosphate => D-myo-Inositol 1,4,5-trisphosphate. 1D-myo-Inositol 1,3,4,5-tetrakisphosphate + H2O <=> D-myo-Inositol 1,4,5-trisphosphate + Orthophosphate (R03434, EC 3.1.3.62). Catalysed by multiple inositol-polyphosphate phosphatase / 2,3-bisphosphoglycerate 3-phosphatase: MINPP1 (141991642).
* 1D-myo-Inositol 1,3,4-trisphosphate => 1D-myo-Inositol 1,3,4,5-tetrakisphosphate. ATP + 1D-myo-Inositol 1,3,4-trisphosphate <=> ADP + 1D-myo-Inositol 1,3,4,5-tetrakisphosphate (R03428, EC 2.7.1.159). Catalysed by inositol-1,3,4-trisphosphate 5/6-kinase / inositol-tetrakisphosphate 1-kinase: 141976342, ITPK1.
* Phytic acid => 1-Diphosinositol pentakisphosphate. ATP + Phytic acid <=> ADP + 1-Diphosinositol pentakisphosphate (R05799, EC 2.7.4.24). Catalysed by inositol-hexakisphosphate/diphosphoinositol-pentakisphosphate 1-kinase: PPIP5K2 (141987513), PPIP5K1 (141995468).
* 1-Diphosinositol pentakisphosphate => 1D-myo-Inositol 1,5-bis(diphosphate) 2,3,4,6-tetrakisphosphate. ATP + 1-Diphosinositol pentakisphosphate <=> ADP + 1D-myo-Inositol 1,5-bis(diphosphate) 2,3,4,6-tetrakisphosphate (R10548, EC 2.7.4.21). Catalysed by inositol-hexakisphosphate 5-kinase: IP6K3 (141975555), IP6K2 (141990476), IP6K1 (141990782).
* Phytic acid => 5-PP-InsP5. ATP + Phytic acid <=> ADP + 5-PP-InsP5 (R09087, EC 2.7.4.21). Catalysed by inositol-hexakisphosphate 5-kinase: IP6K3, IP6K2, IP6K1.
* 5-PP-InsP5 => 1D-myo-Inositol 1,5-bis(diphosphate) 2,3,4,6-tetrakisphosphate. ATP + 5-PP-InsP5 <=> ADP + 1D-myo-Inositol 1,5-bis(diphosphate) 2,3,4,6-tetrakisphosphate (R08964, EC 2.7.4.24). Catalysed by inositol-hexakisphosphate/diphosphoinositol-pentakisphosphate 1-kinase: PPIP5K2, PPIP5K1.
* D-myo-Inositol 1,3-bisphosphate => Inositol 1-phosphate. D-myo-Inositol 1,3-bisphosphate + H2O <=> Inositol 1-phosphate + Orthophosphate (R03330, EC 3.1.3.64). Catalysed by myotubularin: MTM1.
* 1D-myo-Inositol 3,4,5,6-tetrakisphosphate <=> 1D-myo-Inositol 1,3,4,5,6-pentakisphosphate. ATP + 1D-myo-Inositol 3,4,5,6-tetrakisphosphate <=> ADP + 1D-myo-Inositol 1,3,4,5,6-pentakisphosphate (R03479, EC 2.7.1.134). Catalysed by inositol-1,3,4-trisphosphate 5/6-kinase / inositol-tetrakisphosphate 1-kinase: 141976342, ITPK1.
* D-Glucose 6-phosphate <=> 1D-myo-Inositol 3-phosphate (R07324, EC 5.5.1.4). Catalysed by myo-inositol-1-phosphate synthase: ISYNA1 (141977756).

Modules complete in this genome:
* Inositol phosphate metabolism, PI=> PIP2 => Ins(1,4,5)P3 => Ins(1,3,4,5)P4 (M00130)
* Inositol phosphate metabolism, Ins(1,3,4)P3 => phytate (M00132)
